Organism: Lolium perenne
Source: MapMan bin assignment (PLAZA 5.0)

Mercaptopyruvate sulfurtransferase (1):
V3.Lp_chr5_0G1910

Sulfur carrier protein (1):
V3.Lp_chr2_0G8946

Adenylyltransferase (1):
V3.Lp_chr7_0.1G1362

TRNA thiouridylase complex (1):
V3.Lp_scaffold_665G38

MapMan bin: RNA processing > RNA modification > thiolation > CTU1-URM1 pathway
Identifier: 16.5.5.1
Parent bin: RNA processing > RNA modification > thiolation
Child terms with annotated genes: RNA processing > RNA modification > thiolation > CTU1-URM1 pathway > mercaptopyruvate sulfurtransferase (MST/RDH) (1); RNA processing > RNA modification > thiolation > CTU1-URM1 pathway > sulfur carrier protein (URM1) (1); RNA processing > RNA modification > thiolation > CTU1-URM1 pathway > adenylyltransferase (CNX5) (1); RNA processing > RNA modification > thiolation > CTU1-URM1 pathway > CTU1-CTU2 tRNA thiouridylase complex (1)
